UDP-N-acetyl-alpha-D-glucosamine biosynthesis in Galactobacter valiniphilus

Class: Nucleotide-sugar biosynthesis. Proteins placed by automatic annotation (unreviewed entries).

Sub-pathway: UDP-N-acetyl-alpha-D-glucosamine from N-acetyl-alpha-D-glucosamine 1-phosphate
Step 1 of 1: UDP-N-acetylglucosamine diphosphorylase (EC 2.7.7.23); glucosamine-1-phosphate N-acetyltransferase (EC 2.3.1.157). Genes: glmU (DWB68_09955, A0A399J8S1)
  N-acetyl-alpha-D-glucosamine 1-phosphate + UTP + H(+) = UDP-N-acetyl-alpha-D-glucosamine + diphosphate [RHEA:13509]
  alpha-D-glucosamine 1-phosphate + acetyl-CoA = N-acetyl-alpha-D-glucosamine 1-phosphate + CoA + H(+) [RHEA:13725]
